MapMan bin: Cell wall organisation > cellulose > cellulose synthase complex (CSC) > microtubule-dependent CSC insertion > microtubule-interacting protein (CC)
Species: Avicennia marina
Database: MapMan bin assignment (PLAZA 5.0)
Identifier: 21.1.1.4.1
Parent bin: Cell wall organisation > cellulose > cellulose synthase complex (CSC) > microtubule-dependent CSC insertion

Genes assigned to this bin (5):
- MSTRG.19957
- MSTRG.1355
- MSTRG.15384
- MSTRG.25081
- MSTRG.22252
